Organism: Thiorhodococcus minor. Proteins placed by automatic annotation (unreviewed entries).

Sub-pathway: (S)-dihydroorotate from bicarbonate
Step 1 of 3: carbamoyl-phosphate synthase (glutamine-hydrolyzing) (EC 6.3.5.5); glutaminase (EC 3.5.1.2). Genes: carA (G3446_20115, A0A6M0K4G1)
  hydrogencarbonate + L-glutamine + 2 ATP + H2O = carbamoyl phosphate + L-glutamate + 2 ADP + phosphate + 2 H(+) [RHEA:18633]
  L-glutamine + H2O = L-glutamate + NH4(+) [RHEA:15889]
Step 1 of 3: carbamoyl-phosphate synthase (glutamine-hydrolyzing) (EC 6.3.5.5); carbamoyl-phosphate synthase (ammonia) (EC 6.3.4.16). Genes: carB (G3446_20120, A0A6M0K307)
  hydrogencarbonate + L-glutamine + 2 ATP + H2O = carbamoyl phosphate + L-glutamate + 2 ADP + phosphate + 2 H(+) [RHEA:18633]
  hydrogencarbonate + NH4(+) + 2 ATP = carbamoyl phosphate + 2 ADP + phosphate + 2 H(+) [RHEA:18029]
Step 2 of 3: aspartate carbamoyltransferase (EC 2.1.3.2). Genes: pyrB (G3446_06565, A0A6M0JWU4)
  carbamoyl phosphate + L-aspartate = N-carbamoyl-L-aspartate + phosphate + H(+) [RHEA:20013]
Step 3 of 3: dihydroorotase (EC 3.5.2.3). Genes: pyrC (G3446_17035, A0A6M0K3R9)
  (S)-dihydroorotate + H2O = N-carbamoyl-L-aspartate + H(+) [RHEA:24296]

Sub-pathway: orotate from (S)-dihydroorotate (quinone route)
Step 1 of 1: dihydroorotate dehydrogenase (quinone) (EC 1.3.5.2). Genes: pyrD (G3446_13030, A0A6M0JZB4)
  (S)-dihydroorotate + a quinone = orotate + a quinol [RHEA:30187]

Sub-pathway: UMP from orotate
Step 1 of 2: orotate phosphoribosyltransferase (EC 2.4.2.10). Genes: pyrE (G3446_06660, A0A6M0JY53)
  orotidine 5'-phosphate + diphosphate = orotate + 5-phospho-alpha-D-ribose 1-diphosphate [RHEA:10380]
Step 2 of 2: orotidine-5'-phosphate decarboxylase (EC 4.1.1.23). Genes: pyrF (G3446_24250, A0A6M0K663)
  orotidine 5'-phosphate + H(+) = UMP + CO2 [RHEA:11596]

Not placed at a step:
Other members. Genes: G3446_17190 (A0A6M0K3V4)

Pathway: UMP biosynthesis via de novo pathway (pyrimidine metabolism) in Thiorhodococcus minor.
